Organism: [Clostridium] asparagiforme DSM 15981. Proteins placed by automatic annotation (unreviewed entries).

Member: phenylacetate--CoA ligase (EC 6.2.1.30). Genes: CLOSTASPAR_05069 (C0D722), CLOSTASPAR_05073 (C0D726)
  2-phenylacetate + ATP + CoA = phenylacetyl-CoA + AMP + diphosphate [RHEA:20956]

Pathway: phenylacetate degradation (aromatic compound metabolism) in [Clostridium] asparagiforme DSM 15981.
